Pathway: DNA replication - Candidatus Ruthia magnifica (Calyptogena magnifica)
KEGG pathway rma03030
Organism: Candidatus Ruthia magnifica (Calyptogena magnifica) (Prokaryotes > Bacteria > other Gammaproteobacteria > Ruthturnera)
Projected from a reference pathway through KEGG orthologs, so not all of it need apply to this organism.
Class: Genetic Information Processing > Replication and repair

A complex network of interacting proteins and enzymes is required for DNA replication. Generally, DNA replication follows a multistep enzymatic pathway. At the DNA replication fork, a DNA helicase (DnaB or MCM complex) precedes the DNA synthetic machinery and unwinds the duplex parental DNA in cooperation with the SSB or RPA. On the leading strand, replication occurs continuously in a 5 to 3 direction, whereas on the lagging strand, DNA replication occurs discontinuously by synthesis and joining of short Okazaki fragments. In prokaryotes, the leading strand replication apparatus consists of a DNA polymerase (pol III core), a sliding clamp (beta), and a clamp loader (gamma delta complex). The DNA primase (DnaG) is needed to form RNA primers. Normally, during replication of the lagging-strand DNA template, an RNA primer is removed either by an RNase H or by the 5 to 3 exonuclease activity of DNA pol I, and the DNA ligase joins the Okazaki fragments. In eukaryotes, three DNA polymerases (alpha, delta, and epsilon) have been identified. DNA primase forms a permanent complex with DNA polymerase alpha. PCNA and RFC function as a clamp and a clamp loader. FEN 1 and RNase H1 remove the RNA from the Okazaki fragments and DNA ligase I joins the DNA.

Genes
* Rmag_0404: DNA polymerase III, epsilon subunit [K02342; EC 2.7.7.7]
* Rmag_0803: DNA polymerase III, alpha subunit [K02337; EC 2.7.7.7]
* Rmag_0466: DNA polymerase III, subunits gamma and tau [K02343; EC 2.7.7.7]
* Rmag_0221: DNA polymerase III, delta prime subunit [K02341; EC 2.7.7.7]
* Rmag_0134: DNA polymerase III, delta subunit [K02340; EC 2.7.7.7]
* Rmag_0002: DNA polymerase III, beta subunit [K02338; EC 2.7.7.7]
* Rmag_0667: primary replicative DNA helicase [K02314; EC 5.6.2.3]
* Rmag_0295: DNA primase [K02316; EC 2.7.7.101]
* Rmag_0510: single-strand binding protein [K03111]
* Rmag_0374: ribonuclease H [K03469; EC 3.1.26.4]
* Rmag_0078: DNA polymerase I [K02335; EC 2.7.7.7]
* Rmag_0280: DNA ligase (NAD(+)) [K01972; EC 6.5.1.2]
